# Phytohormone action > salicylic acid > perception and signal transduction > receptor protein (NPR3/4)

Organism: Setaria italica
Source: MapMan bin assignment (PLAZA 5.0)

Genes assigned to this bin (2):
- Seita.5G331600
- Seita.9G146300

Identifier: 11.8.2.1
Parent bin: Phytohormone action > salicylic acid > perception and signal transduction
